EMBL GEMs Sulfitobacter noctilucae NB 68: Nucleotides and nucleic acids
Organism: Sulfitobacter noctilucae NB 68
6 reactions and 5 genes.
The model file names no subsystems; reactions are grouped by the subsystem or pathway that their identifiers have in BiGG, VMH, KEGG or MetaCyc, so a group may be only a fragment of its pathway.

reaction | equation | compartment | EC | gene rule | PMID
3NUCLE1: 3  nucleotidase  3  AMP | H2O + 3'-AMP -> Adenosine + Phosphate | cytosol | 3.1.3.6 | WP_025050760.1 | -
3NUCLE2: 3  nucleotidase  3  UMP | H2O + 3'-UMP -> Phosphate + Uridine | cytosol | 3.1.3.6 | WP_025050760.1 | -
3NUCLE3: 3  nucleotidase  3  cMP | H2O + 3'-cmp -> Cytidine + Phosphate | cytosol | 3.1.3.6 | WP_025050760.1 | -
3NUCLE4: 3  nucleotidase  guanosine 3  phosphate | H2O + 3'-GMP -> Guanosine + Phosphate | cytosol | 3.1.3.6 | WP_025050760.1 | -
PRFGS_1: Phosphoribosylformylglycinamidine synthase | ATP + N2-Formyl-N1-(5-phospho-D-ribosyl)glycinamide + L-Glutamine + H2O -> ADP + 2-(Formamido)-N1-(5-phospho-D-ribosyl)acetamidine + L-Glutamate + 2 H+ + Phosphate | cytosol | 6.3.5.3 | WP_025053107.1 and WP_025053108.1 and WP_025053241.1 | -
URIC: Uricase | 2 H2O + O2 + Urate -> Allantoin + CO2 + Hydrogen peroxide | cytosol | 1.7.3.3 | WP_025050120.1 | -